Organism: Dictyostelium discoideum

Inferred computationally, by protein orthology, from the curated human pathway; names of forms and residue numbers follow that pathway's proteins.

Steps:

Reaction 1: OMA1 hydrolyses OPA1
Equation: Homologues of OPA1 [mitochondrial inner membrane] + H2O [mitochondrial matrix] → Homologues of OPA1(195-960) [mitochondrial inner membrane] + Homologues of OPA1(88-194) [mitochondrial inner membrane]
Catalyst: OMA1:Zn2+ [mitochondrial inner membrane], metalloendopeptidase activity (EC 3.4.24.-)
Where:
  Homologues of OPA1 = any of OPA1 (dymA), OPA1 (dymB)
  Homologues of OPA1(195-960) = any of OPA1(195-960) (dymA), OPA1(195-960) (dymB)
  Homologues of OPA1(88-194) = any of OPA1(88-194) (dymA), OPA1(88-194) (dymB)
  OMA1:Zn2+ = complex of OMA1 (DDB_G0289335), Zn2+
Evidence (PubMed): 19001017, 20038677

Participating genes (3): DDB_G0289335, dymA, dymB

These steps make up the pathway: Regulation of Apoptosis
Reactome R-DDI-169911; GO: regulation of apoptotic process (GO:0042981)

Part of: Apoptosis

Evidence (PubMed): 12724336, 11432772